Glycogen biosynthesis in Streptococcus milleri

Class: Glycan biosynthesis. Proteins placed by automatic annotation (unreviewed entries).

Member: glucose-1-phosphate adenylyltransferase (EC 2.7.7.27). Genes: glgC (NCTC11063_00638, A0A380L1H7)
  alpha-D-glucose 1-phosphate + ATP + H(+) = ADP-alpha-D-glucose + diphosphate [RHEA:12120]
Member: starch synthase (EC 2.4.1.21). Genes: glgA (NCTC11063_00640, A0A380L4M3)
  [(1->4)-alpha-D-glucosyl](n) + ADP-alpha-D-glucose = [(1->4)-alpha-D-glucosyl](n+1) + ADP + H(+) [RHEA:18189]
Other members. Genes: glgB (NCTC11063_00637, A0A380L320)
